Serine biosynthesis in Pseudoleptotrichia goodfellowii JCM16774

Genome GCF_007990505.1 (Fusobacteriota); 2 of 4 orthologous groups present.

- SerB, Phosphoserine phosphatase (COG0560; EC 3.1.3.3): FVE72_RS03160 (WP_026737227.1, 222 aa), FVE72_RS05480 (WP_232049490.1, 250 aa)
  (1) O-phospho-L-serine + H2O = L-serine + phosphate. (2) O-phospho-D-serine + H2O = D-serine + phosphate
- GlyA, Glycine/serine hydroxymethyltransferase (COG0112; EC 2.1.2.1): FVE72_RS03900 (WP_026737327.1, 410 aa)
  (6R)-5,10-methylene-5,6,7,8-tetrahydrofolate + glycine + H2O = (6S)-5,6,7,8-tetrahydrofolate + L-serine
Not found in this genome: SerA (COG0111), SerC (COG1932)
